(R)-mevalonate biosynthesis in Ascodesmis nigricans

Class: Metabolic intermediate biosynthesis. Proteins placed by automatic annotation (unreviewed entries).

Sub-pathway: (R)-mevalonate from acetyl-CoA
Step 3 of 3: hydroxymethylglutaryl-CoA reductase (NADPH) (EC 1.1.1.34). Genes: EX30DRAFT_327285 (A0A4S2N374)
  (R)-mevalonate + 2 NADP(+) + CoA = (3S)-3-hydroxy-3-methylglutaryl-CoA + 2 NADPH + 2 H(+) [RHEA:15989]
